# Photosynthesis > photophosphorylation > photosystem II > assembly > assembly factor (TerC)

Organism: Durio zibethinus
Source: MapMan bin assignment (PLAZA 5.0)

Genes assigned to this bin (1):
- Duzib093G1962

Identifier: 1.1.1.3.17
Parent bin: Photosynthesis > photophosphorylation > photosystem II > assembly
